Pathway: Mismatch repair - Streptomyces scabiei
KEGG pathway scb03430
Organism: Streptomyces scabiei (Prokaryotes > Bacteria > Actinomycetota > Streptomyces)
Genes are placed on KEGG's reference pathway by orthology. The organism may not use every step.
Class: Genetic Information Processing > Replication and repair

[Genes]
* SCAB_35921: putative ATP-dependent DNA helicase II [K03657; EC 5.6.2.4]
* SCAB_30721: putative ATP-dependent DNA helicase [K03657; EC 5.6.2.4]
* SCAB_30761: putative ATP-dependent DNA helicase [K03657; EC 5.6.2.4]
* xseA (SCAB_33481): putative exonuclease VII large subunit XseA [K03601; EC 3.1.11.6]
* SCAB_33491: putative exonuclease small subunit [K03602; EC 3.1.11.6]
* ssb1 (SCAB_59291): putative single-strand DNA-binding protein [K03111]
* ssb2 (SCAB_46111): putative single-strand DNA-binding protein [K03111]
* ssb3 (SCAB_48491): putative single-strand binding protein [K03111]
* dnaE (SCAB_68251): DNA polymerase III alpha chain [K02337; EC 2.7.7.7]
* dnaN (SCAB_45811): DNA polymerase III, beta chain [K02338; EC 2.7.7.7]
* dnaZ (SCAB_47691): putative DNA polymerase subunit [K02343; EC 2.7.7.7]
* SCAB_61441: putative DNA-binding protein [K02340; EC 2.7.7.7]
* holB (SCAB_40751): putative DNA polymerase III delta' subunit [K02341; EC 2.7.7.7]
* SCAB_89421: putative exonuclease [K02342; EC 2.7.7.7]
* SCAB_19991: putative DNA exonuclease [K02342; EC 2.7.7.7]
* SCAB_71161: putative exonuclease [K02342; EC 2.7.7.7]
* SCAB_80191: putative DNA polymerase III, epsilon chain (EC 2.7.7.7). [K02342; EC 2.7.7.7]
* SCAB_74721: putative exonuclease [K02342; EC 2.7.7.7]
* SCAB_27251: putative DNA ligase [K01972; EC 6.5.1.2]
* SCAB_83271: putative DNA ligase [K01972; EC 6.5.1.2]
* SCAB_60751: prophage DNA modification methylase [K06223; EC 2.1.1.72]
